Streptomycin biosynthesis - Rossellomorea sp. y25
KEGG pathway ross00521
Organism: Rossellomorea sp. y25 (Prokaryotes > Bacteria > Bacilli > Rossellomorea)
Projected from a reference pathway through KEGG orthologs, so not all of it need apply to this organism.
Class: Metabolism > Biosynthesis of other secondary metabolites

Reactions
* D-Glucose 1-phosphate => dTDP-glucose. dTTP + D-Glucose 1-phosphate <=> Diphosphate + dTDP-glucose (R02328, EC 2.7.7.24). Catalysed by glucose-1-phosphate thymidylyltransferase: rfbA (V2W31_11350).
* D-Glucose 1-phosphate <=> D-Glucose 6-phosphate (R08639, EC 5.4.2.2). Catalysed by phosphoglucomutase: V2W31_07130.
* 1D-myo-Inositol 3-phosphate => myo-Inositol. 1D-myo-Inositol 3-phosphate + H2O <=> myo-Inositol + Orthophosphate (R01187, EC 3.1.3.25). Catalysed by myo-inositol-1(or 4)-monophosphatase: V2W31_09155.
* D-Glucose => D-Glucose 6-phosphate. ATP + D-Glucose <=> ADP + D-Glucose 6-phosphate (R00299, EC 2.7.1.2). Catalysed by glucokinase: V2W31_15150, V2W31_21390, V2W31_21485, V2W31_21510.
